MapMan bin: Protein homeostasis > proteolysis > metallopeptidase activities > carboxypeptidase activities > M28-class carboxypeptidase
Species: Tripterygium wilfordii
Database: MapMan bin assignment (PLAZA 5.0)
Identifier: 19.4.5.7.3
Parent bin: Protein homeostasis > proteolysis > metallopeptidase activities > carboxypeptidase activities

Genes assigned to this bin (4):
TWI15G1196, TWI34G0559, TWI36G0373, TWI77G0852
